Organism: Triticum dicoccoides
Source: MapMan bin assignment (PLAZA 5.0)

Genes assigned to this bin (10):
LOC119331900, LOC119294592, LOC119267678, LOC119287113, LOC119284739, LOC119332083, LOC119307072, TRIDC4BG046520, TRIDC7BG055140, LOC119298817

MapMan bin: Vesicle trafficking > post-Golgi trafficking > vesicle tethering > RAB-GTPase activities > F-class RAB GTPase
Identifier: 22.3.4.1.6
Parent bin: Vesicle trafficking > post-Golgi trafficking > vesicle tethering > RAB-GTPase activities
